Organism: Cucumis sativus
Source: CucumberCyc enzyme list, placed on PMN pathways by enzyme name (computationally predicted pathway/genome database)

Reaction steps:
1. 2 siderophore-bound Fe(III) + NADH => 2 siderophore-bound Fe(II) + NAD+ + H+ (EC 1.16.1.7)
   enzyme: ferric-chelate reductase (NADH), encoded by Cucsa.349490, Cucsa.166120, Cucsa.260380, Cucsa.108040
2. a siderophore-bound Fe(II) + H+ => a siderophore + Fe2+ (spontaneous)
3. 2 Fe2+ [out] => 2 Fe2+ [in] (location: extracellular space to cytosol)
   no enzyme is linked to this step in the database

Genes (4): Cucsa.349490, Cucsa.166120, Cucsa.260380, Cucsa.108040

The pathway described above is: iron reduction and absorption

Identifier: PWY-5934
Synonyms: Fe(III)-reduction; Fe(II) transport; Fe(III)-chelation and Fe(II) transport; strategy I iron uptake
Pathway class: Iron Metabolism
Evidence in the reference record: experimental
References: PMID 10067892, 11389759, 12084823

Summary (from the reference record of this pathway):
Iron deficiency effects all aspects of plant development especially photosynthesis, respiration, and growth processes. Though abundant in soil iron is frequently in an insoluble form and consequently plants have evolved several tightly regulated strategies to absorb this vital micronutrient. Chelation of Fe3+ by secreted molecules from the plant roots is one such strategy [PMID 17449639]. Under low Fe conditions an iron chelate reductase is induced wich reduce the Fe3+ to Fe2+. This is then taken into the plant by Fe-regulated transporters in the roots, this mechanism is wide spread in non graminaceous plants.
